Organism: Aegilops tauschii
Source: MapMan bin assignment (PLAZA 5.0)

Genes assigned to this bin (2):
- AET5Gv20609200
- AET1Gv20418500

MapMan bin: Vesicle trafficking > post-Golgi trafficking > vesicle tethering > GARP/EARP complexes > component VPS52/POK
Identifier: 22.3.4.8.2
Parent bin: Vesicle trafficking > post-Golgi trafficking > vesicle tethering > GARP/EARP complexes
